A KEGG organism pathway
Organism: Bacillus atrophaeus (Prokaryotes > Bacteria > Bacilli > Bacillus)
The steps and any description are KEGG's general ones. This genome's genes are matched to them by orthology.

[Reactions]
* D-Ornithine <=> 5-Amino-2-oxopentanoic acid. D-Ornithine + 2-Oxo acid <=> 5-Amino-2-oxopentanoic acid + D-Amino acid (R02459, EC 2.6.1.21). Catalysed by D-alanine transaminase: BATR1942_02460.
* D-Arginine <=> 5-Guanidino-2-oxopentanoate. D-Arginine + 2-Oxo acid <=> 5-Guanidino-2-oxopentanoate + D-Amino acid (R02924, EC 2.6.1.21). Catalysed by D-alanine transaminase: BATR1942_02460.
* L-Alanine <=> D-Alanine (R00401, EC 5.1.1.1). Catalysed by alanine racemase: BATR1942_08640, BATR1942_21060.
* D-Alanine <=> Pyruvate. D-Alanine + 2-Oxoglutarate <=> Pyruvate + D-Glutamate (R01148, EC 2.6.1.21). Catalysed by D-alanine transaminase: BATR1942_02460.
* D-Alanine => D-Alanyl-D-alanine. ATP + 2 D-Alanine <=> ADP + Orthophosphate + D-Alanyl-D-alanine (R01150, EC 6.3.2.4). Catalysed by D-alanine-D-alanine ligase: ddl (BATR1942_21015).
* D-Alanine <=> Pyruvate. D-Amino acid + Pyruvate <=> 2-Oxo acid + D-Alanine (R01344, EC 2.6.1.21). Catalysed by D-alanine transaminase: BATR1942_02460.
* D-Alanine => O-D-Alanyl-poly(ribitol phosphate). ATP + D-Alanine + Poly(ribitol phosphate) <=> AMP + Diphosphate + O-D-Alanyl-poly(ribitol phosphate) (R02718, EC 6.1.1.13). Catalysed by D-alanine--poly(phosphoribitol) ligase subunit 1: BATR1942_17210; D-alanine--poly(phosphoribitol) ligase subunit 2: BATR1942_17220.
* D-Glutamine => D-Glutamate. D-Glutamine + H2O <=> D-Glutamate + Ammonia (R01579, EC 3.5.1.2). Catalysed by glutaminase: BATR1942_05190, BATR1942_19860; phosphoribosylformylglycinamidine synthase subunit PurQ / glutaminase: BATR1942_00760.
* D-Glutamate => UDP-N-acetylmuramoyl-L-alanyl-D-glutamate. ATP + UDP-N-acetylmuramoyl-L-alanine + D-Glutamate <=> ADP + Orthophosphate + UDP-N-acetylmuramoyl-L-alanyl-D-glutamate (R02783, EC 6.3.2.9). Catalysed by UDP-N-acetylmuramoylalanine--D-glutamate ligase: murD (BATR1942_05395).
* N-Acetyl-D-glutamate <=> N-Acetyl-L-glutamate (R13097, EC 5.1.1.25). Catalysed by L-Ala-D/L-Glu epimerase / N-acetyl-D-glutamate racemase: BATR1942_04175.
* L-Glutamate <=> D-Glutamate (R00260, EC 5.1.1.3). Catalysed by glutamate racemase: BATR1942_11960.
* D-Phenylalanine => Phenylpyruvate. D-Phenylalanine + H2O + Quinone <=> Phenylpyruvate + Ammonia + Hydroquinone (R01374, EC 1.4.5.1). Catalysed by D-amino-acid dehydrogenase: BATR1942_02395.
* D-Phenylalanine <=> Phenylpyruvate. D-Phenylalanine + 2-Oxoglutarate <=> Phenylpyruvate + D-Glutamate (R01582, EC 2.6.1.21). Catalysed by D-alanine transaminase: BATR1942_02460.
* LL-2,6-Diaminoheptanedioate <=> meso-2,6-Diaminoheptanedioate (R02735, EC 5.1.1.7). Catalysed by diaminopimelate epimerase: dapF (BATR1942_13905).
* meso-2,6-Diaminoheptanedioate => L-Lysine. meso-2,6-Diaminoheptanedioate <=> L-Lysine + CO2 (R00451, EC 4.1.1.20). Catalysed by diaminopimelate decarboxylase: BATR1942_09965.
* D-Lysine => 6-Amino-2-oxohexanoate. D-Lysine + 2-Oxo acid <=> 6-Amino-2-oxohexanoate + D-Amino acid (R02851, EC 2.6.1.21). Catalysed by D-alanine transaminase: BATR1942_02460.

Name of this pathway: D-Amino acid metabolism - Bacillus atrophaeus
KEGG pathway bae00470
Class: Metabolism > Metabolism of other amino acids
